Organism: Rhodobacter sphaeroides 2.4.1
Source: GCF_000012905Cyc 28.1 (computationally predicted pathway/genome database)

Steps:
1. IMP + H2O + NAD+ <=> XMP + NADH + H+ (EC 1.1.1.205)
   enzyme: inosine-5'-monophosphate dehydrogenase, encoded by RSP_2868
2. XMP + H2O => xanthosine + phosphate (EC 3.1.3.5)
   enzyme: 5'-nucleotidase, encoded by RSP_0955
   enzyme: 5'-nucleotidase SurE, encoded by surE (RSP_2545)
3. xanthosine + phosphate => xanthine + α-D-ribose-1-phosphate (EC 2.4.2.1)
   enzyme: purine nucleoside phosphorylase, encoded by deoD (RSP_2207)
4. xanthine + NAD+ + H2O => urate + NADH + H+ (EC 1.17.1.4)
   enzyme: xanthine dehydrogenase, large subunit, encoded by xdhB (RSP_3555)
   enzyme: xanthine dehydrogenase, small subunit, encoded by xdhA (RSP_3554)
   enzyme: Putative carbon monoxide dehydrogenase large chain, encoded by coxL (RSP_2877)
   enzyme: xanthine dehydrogenase, molybdenum binding, encoded by RSP_3206 + RSP_3205
   enzyme: molybdenum cofactor sulfurylase, encoded by xdhC (RSP_3556)

Genes (10): RSP_2868, RSP_0955, surE, deoD, xdhB, xdhA, coxL, RSP_3206, RSP_3205, xdhC

The pathway described above is: inosine 5'-phosphate degradation

Identifier: PWY-5695
Synonyms: IMP degradation; urate biosynthesis
Pathway class: Purine Nucleotide Degradation
Part of: purine nucleotides degradation II (aerobic)
Evidence: computational
